Organism: Malikia granosa. Proteins placed by automatic annotation (unreviewed entries).

Member: cysteine desulfurase (EC 2.8.1.7). Genes: iscS (C6P64_10920, A0A2S9K3W0)
  (sulfur carrier)-H + L-cysteine = (sulfur carrier)-SH + L-alanine [RHEA:43892]

Pathway: iron-sulfur cluster biosynthesis (cofactor biosynthesis) in Malikia granosa.
